Purine salvage in Oleiphilus messinensis ME102

Genome GCF_002162375.1 (Gammaproteobacteria); 4 of 5 orthologous groups present.

- XapA, Purine nucleoside phosphorylase (COG0005; EC 2.4.2.1): OLMES_RS14670 (WP_087461953.1, 256 aa)
- Apt, Adenine/guanine phosphoribosyltransferases (COG0503; EC 2.4.2.7): OLMES_RS11085 (WP_087461319.1, 181 aa)
- HptA, Hypoxanthine-guanine phosphoribosyltransferase (COG0634; EC 2.4.2.8): OLMES_RS23555 (WP_087463499.1, 185 aa)
- Hpt1, Hypoxanthine phosphoribosyltransferase (COG2236; EC  2.4.2.8;EC 2.4.2.22): OLMES_RS18290 (WP_087462586.1, 188 aa), OLMES_RS18300 (WP_232465144.1, 204 aa)
Not found in this genome: DeoD (COG0813)
